D-alanine biosynthesis in Arachnia propionica

Class: Amino-acid biosynthesis. Proteins placed by automatic annotation (unreviewed entries).

Sub-pathway: D-alanine from L-alanine
Step 1 of 1: alanine racemase (EC 5.1.1.1). Genes: alr (NCTC12967_00325, A0A448MV97)
  L-alanine = D-alanine [RHEA:20249]
